A KEGG organism pathway
Organism: Acididesulfobacillus acetoxydans (Prokaryotes > Bacteria > Clostridia > Acididesulfobacillus)
The steps and any description are KEGG's general ones. This genome's genes are matched to them by orthology.

Genes:
  DEACI_2704: 4-hydroxy-3-methylbut-2-enyl diphosphate reductase [K02945]
  DEACI_3234: Ribosomal protein S2, conserved site [K02967]
  DEACI_0799: Ribosomal protein S3 [K02982]
  DEACI_0819: Ribosomal protein S4 [K02986]
  DEACI_0810: Ribosomal protein S5 [K02988]
  DEACI_0418: 30S ribosomal protein S6 [rpsF] [K02990]
  DEACI_0789: Ribosomal protein S7 [K02992]
  DEACI_0807: Ribosomal protein S8 [K02994]
  DEACI_0840: Ribosomal protein S9 [K02996]
  DEACI_0792: Ribosomal protein S10 [K02946]
  DEACI_0818: ribosomal protein uS11 [K02948]
  DEACI_0788: 30S ribosomal protein S12 [K02950]
  DEACI_0817: Ribosomal protein S13 [K02952]
  DEACI_0806: Ribosomal protein S14 [K02954]
  DEACI_3212: 30S ribosomal protein S15 [rpsO] [K02956]
  DEACI_3394: 30S ribosomal protein S16 [rpsP] [K02959]
  DEACI_0802: Ribosomal protein S17 [K02961]
  DEACI_0416: Ribosomal protein S18 family signature [K02963]
  DEACI_0797: Ribosomal protein S19 [K02965]
  DEACI_0011: ribosomal s20 30s rrna-binding rna-binding ribonucleoprotein s20p subunit chloroplast direct [K02968]
  DEACI_4306: Ribosomal protein S21, conserved site [K02970]
  DEACI_0782: Ribosomal protein L1, 3-layer alpha/beta-sandwich [K02863]
  DEACI_0796: Ribosomal protein L2 [K02886]
  DEACI_0793: 50S ribosomal protein L3 [K02906]
  DEACI_0794: 50S ribosomal protein uL4 [K02926]
  DEACI_0805: Ribosomal protein L5 [K02931]
  DEACI_0808: Ribosomal protein L6 [K02933]
  DEACI_0784: Ribosomal protein L7/L12, C-terminal [K02935]
  DEACI_0413: Ribosomal protein L9, C-terminal domain [K02939]
  DEACI_0783: Ribosomal protein L10, eubacterial, conserved site [K02864]
  DEACI_0781: Ribosomal protein L11/L12 [K02867]
  DEACI_0839: ribosomal protein uL13 [K02871]
  DEACI_0803: Ribosomal protein L14P [K02874]
  DEACI_0812: Ribosomal protein L15 [K02876]
  DEACI_0800: Ribosomal protein L16 [K02878]
  DEACI_0821: Ribosomal protein L17 [K02879]
  DEACI_0809: ribosomal protein uL18 [K02881]
  DEACI_3387: 50S ribosomal protein L19 [rplS] [K02884]
  DEACI_0604: 50S ribosomal protein L20 [rplT] [K02887]
  DEACI_0046: Ribosomal protein L21, conserved site [K02888]
  DEACI_0798: Ribosomal protein L22 [K02890]
  DEACI_0795: Ribosomal protein L23/L15e [K02892]
  DEACI_0804: ribosomal protein uL24 [K02895]
  DEACI_0044: ribosomal protein bL27 [K02899]
  DEACI_3426: Ribosomal protein L28/L24 [K02902]
  DEACI_0801: ribosomal protein uL29 [K02904]
  DEACI_0811: Ribosomal protein L30p/L7e [K02907]
  DEACI_0375: Ribosomal protein L31 type A [K02909]
  DEACI_3412: Ribosomal protein L32p [K02911]
  DEACI_0778: Ribosomal protein L33 [K02913]
  DEACI_0603: ribosomal protein bL35 [K02916]
  DEACI_0787: 50S ribosomal protein L30e-like [K07590]
  DEACI_0563: 16S ribosomal RNA [K01977]

This pathway is Ribosome - Acididesulfobacillus acetoxydans.
KEGG pathway aacx03010
Class: Genetic Information Processing > Translation
